Synthesis of IP3 and IP4 in the cytosol

Organism: Dictyostelium discoideum
Source: Reactome R-DDI-1855204; GO: inositol phosphate metabolic process (GO:0043647)

Inferred computationally, by protein orthology, from the curated human pathway; names of forms and residue numbers follow that pathway's proteins.

Parent pathway: Inositol phosphate metabolism

Evidence (PubMed): 11331907, 20414202

Steps, following the curated links (steps without a link are placed after those that make their inputs), forming a cycle whose starting point here is arbitrary:

Step 1: I(1,3,4,5)P4 is dephosphorylated to I(1,3,4)P3 by INPP5[3]/ITPK1 in the cytosol
Inputs: H2O + I(1,3,4,5)P4
Outputs: I(1,3,4)P3 + Pi
Compartment: cytosol
Catalysed by: INPP5(3)/ITPK1, inositol-1,3,4,5-tetrakisphosphate 5-phosphatase activity (EC 3.1.3.56)
Where:
  I(1,3,4,5)P4 = 1D-myo-inositol 1,3,4,5-tetrakisphosphate(8-)
  I(1,3,4)P3 = 1D-myo-inositol 1,3,4-trisphosphate(6-)
  INPP5(3)/ITPK1 = any of Homologues of OCRL, Dd5P3, ITPK1:Mg2+
  Homologues of OCRL = any of Dd5P2, Dd5P4(1-901)
  ITPK1:Mg2+ = complex of 2 Mg2+, ITPK1
Evidence (PubMed): 8723348, 15316017, 15474001, 7761412, 10593988, 9430698, 12223481, 11909533, 8769125
Leads to: step 2, step 6
Leads on, in another pathway, to: I(1,3,4)P3 is dephosphorylated to I(3,4)P2 by INPP1 in the cytosol (in Synthesis of IP2, IP, and Ins in the cytosol)

Step 2: I(1,3,4)P3 is phosphorylated to I(1,3,4,6)P4 by ITPK1 in the cytosol
Inputs: I(1,3,4)P3 + ATP
Outputs: I(1,3,4,6)P4 + ADP + H+
Compartment: cytosol
Catalysed by: ITPK1:Mg2+, inositol-1,3,4-trisphosphate 6-kinase activity (EC 2.7.1.159)
Where:
  I(1,3,4,6)P4 = myo-inositol 1,3,4,6-tetrakisphosphate(8-)
Evidence (PubMed): 11042108, 8662638
Leads to: step 3, step 5

Step 3: I(1,3,4,6)P4 is dephosphorylated to I(3,4,6)P3 by ITPK1 in the cytosol
Inputs: I(1,3,4,6)P4 + H2O
Outputs: I(3,4,6)P3 + Pi
Compartment: cytosol
Catalysed by: ITPK1:Mg2+, inositol-1,3,4,6-tetrakisphosphate 1-phosphatase activity (EC 3.1.3)
Where:
  I(3,4,6)P3 = 1D-myo-inositol 3,4,6-trisphosphate(6-)
Evidence (PubMed): 11909533
Leads to: step 4

Step 4: I(3,4,6)P3 is phosphorylated to I(1,3,4,6)P4 by ITPK1 in the cytosol
Inputs: I(3,4,6)P3 + ATP
Outputs: I(1,3,4,6)P4 + ADP + H+
Compartment: cytosol
Catalysed by: ITPK1:Mg2+, inositol-3,4,6-trisphosphate 1-kinase activity (EC 2.7.1)
Evidence (PubMed): 11909533
Leads to: step 3, step 5

Step 5: I(1,3,4,6)P4 is dephosphorylated to I(1,3,4)P3 by ITPK1 in the cytosol
Inputs: I(1,3,4,6)P4 + H2O
Outputs: I(1,3,4)P3 + Pi
Compartment: cytosol
Catalysed by: ITPK1:Mg2+, inositol-1,3,4,6-tetrakisphosphate 6-phosphatase activity (EC 3.1.3)
Evidence (PubMed): 11909533
Leads to: step 2, step 6
Leads on, in another pathway, to: I(1,3,4)P3 is dephosphorylated to I(3,4)P2 by INPP1 in the cytosol (in Synthesis of IP2, IP, and Ins in the cytosol)

Step 6: I(1,3,4)P3 is phosphorylated to I(1,3,4,5)P4 by ITPK1 in the cytosol
Inputs: I(1,3,4)P3 + ATP
Outputs: I(1,3,4,5)P4 + ADP + H+
Compartment: cytosol
Catalysed by: ITPK1:Mg2+, inositol-1,3,4-trisphosphate 5-kinase activity (EC 2.7.1.159)
Evidence (PubMed): 8662638
Leads to: step 8, step 7, step 1

Step 7: I(1,3,4,5)P4 is dephosphorylated to I(1,3,4)P3 by INPP5B at the plasma membrane
Inputs: H2O + I(1,3,4,5)P4
Outputs: I(1,3,4)P3 + Pi
Compartment: cytosol
Catalysed by: Inositol polyphosphate 5-phosphatase [plasma membrane], inositol-1,3,4,5-tetrakisphosphate 5-phosphatase activity (EC 3.1.3.56)
Where:
  Inositol polyphosphate 5-phosphatase = any of Dd5P4(1-990), Homologues of OCRL
Evidence (PubMed): 15474001, 7721860, 1718960
Leads to: step 2, step 6
Leads on, in another pathway, to: I(1,3,4)P3 is dephosphorylated to I(3,4)P2 by INPP1 in the cytosol (in Synthesis of IP2, IP, and Ins in the cytosol)

Step 8: I(1,3,4,5)P4 is dephosphorylated to I(1,4,5)P3 by PTEN in the cytosol
Inputs: H2O + I(1,3,4,5)P4
Outputs: IP3 + Pi
Compartment: cytosol
Catalysed by: PTEN:Mg2+, inositol-1,3,4,5-tetrakisphosphate 3-phosphatase activity
Where:
  IP3 = 1D-myo-inositol 1,4,5-trisphosphate(6-)
  PTEN:Mg2+ = complex of PTEN, Mg2+
Evidence (PubMed): 9593664, 10866302
Leads on, in another pathway, to: I(1,4,5)P3 is dephosphorylated to I(1,4)P2 by INPP5A/B at the plasma membrane (in Synthesis of IP2, IP, and Ins in the cytosol); I(1,4,5)P3 is dephosphorylated to I(1,4)P2 by INPP5(4) in the cytosol (in Synthesis of IP2, IP, and Ins in the cytosol)

Step 9: PI(4,5)P2 is hydrolysed to I(1,4,5)P3 and DAG by cytosolic PLC[2] at the plasma membrane
Inputs: PIP2 [plasma membrane] + H2O [cytosol]
Outputs: DAG [plasma membrane] + IP3 [cytosol] + H+ [cytosol]
Catalysed by: PLCbz [cytosol], phosphatidylinositol-4,5-bisphosphate phospholipase C activity (EC 3.1.4.11)
Where:
  PIP2 = 1-phosphatidyl-1D-myo-inositol 4,5-bisphosphate(5-)
  DAG = 1,2-diacyl-sn-glycerol
  PLCbz = any of PLCB1:Ca2+, PLCB2:Ca2+, PLCB3:Ca2+, PLCB4:Ca2+
  PLCB1:Ca2+ = complex of PLCB1, Ca2+
  PLCB2:Ca2+ = complex of Ca2+, PLCB2
  PLCB3:Ca2+ = complex of Ca2+, PLCB3
  PLCB4:Ca2+ = complex of PLCB4, Ca2+
Evidence (PubMed): 8454637, 1333955, 15790568, 8530101, 8407970, 1644792, 11118617, 15579586
Follows, from another pathway: PTEN dephosphorylates PIP3 (in Downstream TCR signaling); PI4P is phosphorylated to PI(4,5)P2 by PIP5K1A-C at the plasma membrane (in Synthesis of PIPs at the plasma membrane); PI5P is phosphorylated to PI(4,5)P2 by PIP4K2 dimers at the plasma membrane (in Synthesis of PIPs at the plasma membrane)
Leads on, in another pathway, to: I(1,4,5)P3 is dephosphorylated to I(1,4)P2 by INPP5A/B at the plasma membrane (in Synthesis of IP2, IP, and Ins in the cytosol); DAG stimulates protein kinase C-delta (in Role of phospholipids in phagocytosis); I(1,4,5)P3 is dephosphorylated to I(1,4)P2 by INPP5(4) in the cytosol (in Synthesis of IP2, IP, and Ins in the cytosol)

Step 10: PL(C)D4:3xCa2+ hydrolse PI(4,5)P2 to I(1,4,5)P3 and DAG at the ER membrane
Inputs: PIP2 [endoplasmic reticulum membrane] + H2O [cytosol]
Outputs: DAG [endoplasmic reticulum membrane] + IP3 [cytosol] + H+ [cytosol]
Catalysed by: PLD4:Ca2+ [endoplasmic reticulum membrane], phosphatidylinositol-4,5-bisphosphate phospholipase C activity (EC 3.1.4.11)
Where:
  PLD4:Ca2+ = complex of Homologues of PLD4(1-506), 3 Ca2+
  Homologues of PLD4(1-506) = any of pldY, pldZ(1-506)
Evidence (PubMed): 15037625, 15140260
Leads on, in another pathway, to: I(1,4,5)P3 is dephosphorylated to I(1,4)P2 by INPP5A/B at the plasma membrane (in Synthesis of IP2, IP, and Ins in the cytosol); I(1,4,5)P3 is dephosphorylated to I(1,4)P2 by INPP5(4) in the cytosol (in Synthesis of IP2, IP, and Ins in the cytosol)

Step 11: PI(4,5)P2 is hydrolysed to I(1,4,5)P3 and DAG by tethered PLC[1] at the plasma membrane
Inputs: PIP2 [plasma membrane] + H2O [cytosol]
Outputs: DAG [plasma membrane] + IP3 [cytosol] + H+ [cytosol]
Catalysed by: PLCdegh [plasma membrane], phosphatidylinositol-4,5-bisphosphate phospholipase C activity (EC 3.1.4.11)
Where:
  PLCdegh = any of PLCE1:Ca2+, PLCG1:Ca2+, PLCG2:Ca2+, PLCH1:Ca2+, PLCH2:Ca2+
  PLCE1:Ca2+ = complex of PLCE1, Ca2+
  PLCG1:Ca2+ = complex of PLCG1, Ca2+
  PLCG2:Ca2+ = complex of PLCG2, Ca2+
  PLCH1:Ca2+ = complex of PLCH1, Ca2+
  PLCH2:Ca2+ = complex of PLCH2, Ca2+
Evidence (PubMed): 19179337, 2841328, 15702972, 7890667, 11022048, 16107206, 2550068, 11022047, 9360711
Follows, from another pathway: PTEN dephosphorylates PIP3 (in Downstream TCR signaling); PI4P is phosphorylated to PI(4,5)P2 by PIP5K1A-C at the plasma membrane (in Synthesis of PIPs at the plasma membrane); PI5P is phosphorylated to PI(4,5)P2 by PIP4K2 dimers at the plasma membrane (in Synthesis of PIPs at the plasma membrane)
Leads on, in another pathway, to: I(1,4,5)P3 is dephosphorylated to I(1,4)P2 by INPP5A/B at the plasma membrane (in Synthesis of IP2, IP, and Ins in the cytosol); DAG stimulates protein kinase C-delta (in Role of phospholipids in phagocytosis); I(1,4,5)P3 is dephosphorylated to I(1,4)P2 by INPP5(4) in the cytosol (in Synthesis of IP2, IP, and Ins in the cytosol)

Participating genes (8): Dd5P2, Dd5P3, Dd5P4, ITPK1, plc, pldY, pldZ, pteN